Pathway: Ascorbate and aldarate metabolism - Ornithorhynchus anatinus (platypus)
KEGG pathway oaa00053
Organism: Ornithorhynchus anatinus (platypus) (Eukaryotes > Animals > Mammals > Monotremata)
Projected from a reference pathway through KEGG orthologs, so not all of it need apply to this organism.
Class: Metabolism > Carbohydrate metabolism

Ascorbate biosynthesis, animals, glucose-1P => ascorbate (module M00129, complete in this genome):
(1) D-Glucose 1-phosphate => UDP-glucose. UTP + D-Glucose 1-phosphate <=> Diphosphate + UDP-glucose (R00289, EC 2.7.7.9). Catalysed by UTP--glucose-1-phosphate uridylyltransferase: UGP2 (100082374).
(2) UDP-glucose => UDP-glucuronate. UDP-glucose + H2O + 2 NAD+ <=> UDP-glucuronate + 2 NADH + 2 H+ (R00286, EC 1.1.1.22). Catalysed by UDPglucose 6-dehydrogenase: UGDH (100078689).
(3) UDP-glucuronate <=> beta-D-Glucuronoside. UDP-glucuronate + ROH <=> UDP + beta-D-Glucuronoside (R01383, EC 2.4.1.17). Catalysed by glucuronosyltransferase: 100079726, 100081856.
(4) beta-D-Glucuronoside => D-Glucuronate. H2O + beta-D-Glucuronoside <=> D-Glucuronate + Alcohol (R01478, EC 3.2.1.31). Catalysed by beta-glucuronidase: 100074325, GUSB (100089771).
(5) D-Glucuronate <=> L-Gulonate. L-Gulonate + NADP+ <=> D-Glucuronate + NADPH + H+ (R01481, EC 1.1.1.2). Catalysed by alcohol dehydrogenase (NADP+): AKR1A1 (100076515).
(6) L-Gulonate <=> L-Gulono-1,4-lactone. L-Gulono-1,4-lactone + H2O <=> L-Gulonate (R02933, EC 3.1.1.17). Catalysed by gluconolactonase: RGN (100073972).
(7) L-Gulono-1,4-lactone => Ascorbate. L-Gulono-1,4-lactone + Oxygen <=> L-xylo-Hexulonolactone + Hydrogen peroxide (R03184, EC 1.1.3.8). Catalysed by L-gulonolactone oxidase: 100093190. Then: Ascorbate <=> L-xylo-Hexulonolactone (R00647). Non-enzymatic. Alternatively: L-Gulono-1,4-lactone + Oxygen <=> Ascorbate + Hydrogen peroxide (R10053, EC 1.1.3.8). Catalysed by L-gulonolactone oxidase: 100093190.

Further reactions:
- myo-Inositol => D-Glucuronate. myo-Inositol + Oxygen <=> D-Glucuronate + H2O (R01184, EC 1.13.99.1). Catalysed by inositol oxygenase: MIOX (100082650).
- UDP-glucuronate => D-Glucuronate. UDP-glucuronate + H2O <=> UDP + D-Glucuronate (R08615, EC 2.4.1.17). Catalysed by glucuronosyltransferase: 100079726, 100081856.
- D-Glucuronolactone <=> D-Glucarate. D-Glucuronolactone + NAD+ + 2 H2O <=> D-Glucarate + NADH + H+ (R02957, EC 1.2.1.3). Catalysed by aldehyde dehydrogenase (NAD+): ALDH2 (100074904), ALDH1B1 (100090227), ALDH3A2 (100076898); aldehyde dehydrogenase family 9 member A1: ALDH9A1 (100076925); aldehyde dehydrogenase family 7 member A1: ALDH7A1 (100074256).
- 2,5-Dioxopentanoate <=> 2-Oxoglutarate. 2,5-Dioxopentanoate + NADP+ + H2O <=> 2-Oxoglutarate + NADPH + H+ (R00264, EC 1.2.1.3). Catalysed by aldehyde dehydrogenase (NAD+): ALDH2, ALDH1B1, ALDH3A2.

Modules complete in this genome:
- Ascorbate biosynthesis, animals, glucose-1P => ascorbate (M00129)
